AGORA2 Lachnospiraceae nov ERR1022308: Histidine metabolism
Organism: Lachnospiraceae nov ERR1022308
10 reactions and 10 genes.
Reactions are grouped by the subsystem they have in other AGORA2 strains.

1. ATP phosphoribosyltransferase (ATPPRT), EC 2.4.2.17
   ATP + 5-Phospho-alpha-D-ribose 1-diphosphate -> Diphosphate + 1-(5-Phosphoribosyl)-ATP  (cytoplasm)
   Genes: ERR1022308.contigs.RAST.CDS.5928 or (ERR1022308.contigs.RAST.CDS.5927 and unknown gene)

2. phosphoribosyl-ATP pyrophosphatase (PRATPP), EC 3.6.1.31
   H2O + 1-(5-Phosphoribosyl)-ATP -> H+ + Diphosphate + 1-(5-Phosphoribosyl)-AMP  (cytoplasm)
   Genes: ERR1022308.contigs.RAST.CDS.5932 and ERR1022308.contigs.RAST.CDS.5932

3. phosphoribosyl-AMP cyclohydrolase (PRAMPC), EC 3.5.4.19
   H2O + 1-(5-Phosphoribosyl)-AMP -> 1-(5-Phosphoribosyl)-5-[(5-phosphoribosylamino)methylideneamino]imidazole-4-carboxamide  (cytoplasm)
   Genes: ERR1022308.contigs.RAST.CDS.5932 and ERR1022308.contigs.RAST.CDS.5932

4. 1-(5-phosphoribosyl)-5-[(5-phosphoribosylamino)methylideneamino)imidazole-4-carboxamide isomerase (PRMICI), EC 5.3.1.16
   1-(5-Phosphoribosyl)-5-[(5-phosphoribosylamino)methylideneamino]imidazole-4-carboxamide <-> 5-[(5-phospho-1-deoxyribulos-1-ylamino)methylideneamino]-1-(5-phosphoribosyl)imidazole-4-carboxamide  (cytoplasm)
   Genes: ERR1022308.contigs.RAST.CDS.5931 or ERR1022308.contigs.RAST.CDS.5932

5. Imidazole-glycerol-3-phosphate synthase (IG3PS), EC 2.4.2.-
   L-glutamine + 5-[(5-phospho-1-deoxyribulos-1-ylamino)methylideneamino]-1-(5-phosphoribosyl)imidazole-4-carboxamide -> 5-Amino-1-(5-Phospho-D-ribosyl)imidazole-4-carboxamide + D-erythro-1-(Imidazol-4-yl)glycerol 3-phosphate + L-glutamate + H+  (cytoplasm)
   Genes: ERR1022308.contigs.RAST.CDS.4678 and ERR1022308.contigs.RAST.CDS.4677

6. imidazoleglycerol-phosphate dehydratase (IGPDH), EC 4.2.1.19
   D-erythro-1-(Imidazol-4-yl)glycerol 3-phosphate -> H2O + 3-(Imidazol-4-yl)-2-oxopropyl phosphate  (cytoplasm)
   Genes: ERR1022308.contigs.RAST.CDS.5930

7. Histidinol-phosphate aminotransferase (EC 2.6.1.9) (HSTPTr)
   2-Oxoglutarate + L-Histidinol phosphate <-> L-glutamate + 3-(Imidazol-4-yl)-2-oxopropyl phosphate  (cytoplasm)
   Genes: ERR1022308.contigs.RAST.CDS.1525 and unknown gene

8. histidinol-phosphatase (HISTP), EC 3.1.3.15
   H2O + L-Histidinol phosphate -> L-Histidinol + phosphate  (cytoplasm)
   Genes: ERR1022308.contigs.RAST.CDS.4334

9. L-histidinol:NAD+ oxidoreductase (HISTDOX)
   L-Histidinol + NAD+ <-> H+ + L-Histidinal + NADH  (cytoplasm)
   Genes: ERR1022308.contigs.RAST.CDS.5929

10. L-histidinal:NAD+ oxidoreductase (HISTLOX)
   H2O + L-Histidinal + NAD+ -> 2 H+ + L-histidine + NADH  (cytoplasm)
   Genes: ERR1022308.contigs.RAST.CDS.5929